# Carbon fixation pathways in prokaryotes - Berryella wangjianweii
KEGG pathway bwa00720
Organism: Berryella wangjianweii (Prokaryotes > Bacteria > Actinomycetota > Berryella)
Genes are placed on KEGG's reference pathway by orthology. The organism may not use every step.
Class: Metabolism > Energy metabolism

Carbon fixation is an important pathway for autotrophs living in various environments. Plants and cyanobacteria fix CO2 as organic compounds using solar energy mainly by the reductive pentose phosphate cycle (also called Calvin cycle, Calvin-Benson cycle, or Calvin-Benson-Bassham cycle). There are, at least, five additional carbon fixation pathways known to exist in autotrophic bacteria and archaea, which differ in reducing compounds, energy source, and oxygen sensitivity of enzymes. (i) The reductive citric acid cycle (Arnon-Buchanan cycle) is found in microaerophiles and anaerobes, such as green sulfur bacteria. In one complete turn of this cycle, four molecules of CO2 are fixed by the enzymes that are sensitive to oxygen, resulting in the production of one molecule of oxaloacetate, which is itself an intermediate of the cycle. (ii) The reductive acetyl-CoA pathway (Wood-Ljungdahl pathway) is found in strictly anaerobic bacteria and archaea (Proteobacteria, Planctomycetes, Spirochaetes, and Euryarchaeota), some of which are methane-forming. A bifunctional enzyme, carbon monoxide dehydrogenase/acetyl-CoA synthase, catalyzes the reactions from CO2 to CO and from CO2 to a methyl group, and then to generate acetyl-CoA. (iii) The 3-hydroxypropionate bicycle is found in some green non-sulphur bacteria of the family Chloroflexaceae. In one complete turn of this bicycle, three molecules of bicarbonate are converted into one molecule of pyruvate. In addition, this bicycle provides the secondary benefit of useful intermediates for biosynthesis: acetyl-CoA, glyoxylate, and succinyl-CoA. (iv) The hydroxypropionate-hydroxybutyrate cycle is found in aerobic Crenarchaeota, Acidianus, Metallosphaera, and Sulfolobales. Some of the intermediates and the carboxylation reactions are the same as in the 3-hydroxypropionate bicycle. One complete turn of this cycle generates two molecules of acetyl-CoA, one of which is reutilized in the the cycle and the other is removed for cell material biosynthesis. (v) The dicarboxylate-hydroxybutyrate cycle was named after its intermediates: succinate (a kind of dicarboxylate) and hydroxybutyrate. This cycle has been found only in Ignicoccus hospitals, a strictly anaerobic hyperthermophilic archaea. Recent genome study suggests that this cycle may exist in Desulfurococcales (to which Ignicoccus belongs) and Thermoproteales (a taxon close to the origin of archaea). The first half of the cycle, from acetyl-CoA to succinate-CoA, corresponds to the reductive citric acid cycle and the latter half of the cycle, from succinate-CoA to two molecules of acetyl-CoA, corresponds to the hydroxypropionate-hydroxybutyrate cycle.

Phosphate acetyltransferase-acetate kinase pathway, acetyl-CoA => acetate (module M00579, complete in this genome)
1) Acetyl-CoA <=> Acetyl phosphate. Acetyl-CoA + Orthophosphate <=> CoA + Acetyl phosphate (R00230, EC 2.3.1.8). Catalysed by phosphate acetyltransferase: pta (HLV38_01475).
2) Acetyl phosphate <=> Acetate. ATP + Acetate <=> ADP + Acetyl phosphate (R00315, EC 2.7.2.1). Catalysed by acetate kinase: HLV38_01465.

Further reactions
- Acetyl-CoA => Malonyl-CoA. ATP + Acetyl-CoA + HCO3- <=> ADP + Orthophosphate + Malonyl-CoA (R00742, EC 6.4.1.2). Catalysed by acetyl-CoA carboxylase, biotin carboxylase subunit: accC (HLV38_05835), accC (HLV38_06685); acetyl-CoA carboxylase biotin carboxyl carrier protein: accB (HLV38_06690).
- Fumarate <=> (S)-Malate. (S)-Malate <=> Fumarate + H2O (R01082, EC 4.2.1.2). Catalysed by fumarate hydratase subunit alpha: HLV38_03045; fumarate hydratase subunit beta: HLV38_03040.
- Acetyl-CoA => Pyruvate. 2 Reduced ferredoxin + Acetyl-CoA + CO2 + 2 H+ <=> 2 Oxidized ferredoxin + Pyruvate + CoA (R01196, EC 1.2.7.1). Catalysed by pyruvate-ferredoxin/flavodoxin oxidoreductase: nifJ (HLV38_07140).
- Acetyl-CoA => Pyruvate. Pyruvate + CoA + Oxidized flavodoxin <=> Acetyl-CoA + CO2 + Reduced flavodoxin (R10866, EC 1.2.8.1). Catalysed by pyruvate-ferredoxin/flavodoxin oxidoreductase: nifJ.
- Pyruvate => Phosphoenolpyruvate. ATP + Pyruvate + Orthophosphate <=> AMP + Phosphoenolpyruvate + Diphosphate (R00206, EC 2.7.9.1). Catalysed by pyruvate, orthophosphate dikinase: HLV38_00730.
- Isocitrate => cis-Aconitate. Isocitrate <=> cis-Aconitate + H2O (R01900, EC 4.2.1.3). Catalysed by aconitate hydratase: acnA (HLV38_06065).
- cis-Aconitate => Citrate. Citrate <=> cis-Aconitate + H2O (R01325, EC 4.2.1.3). Catalysed by aconitate hydratase: acnA.
- CO2 => Formate. CO2 + Hydrogen <=> Formate (R12754, EC 1.17.98.5). Catalysed by formate dehydrogenase (hydrogenase) / hydrogen-dependent carbon dioxide reductase: fdhF (HLV38_04225), fdhF (HLV38_04235).
- Formate + Tetrahydrofolate => 10-Formyltetrahydrofolate. Tetrahydrofolate + Formate + ATP <=> ADP + Orthophosphate + 10-Formyltetrahydrofolate (R00943, EC 6.3.4.3). Catalysed by formate--tetrahydrofolate ligase: HLV38_02810.
- 10-Formyltetrahydrofolate => 5,10-Methenyltetrahydrofolate. 5,10-Methenyltetrahydrofolate + H2O <=> 10-Formyltetrahydrofolate + H+ (R01655, EC 3.5.4.9). Catalysed by methylenetetrahydrofolate dehydrogenase (NADP+) / methenyltetrahydrofolate cyclohydrolase: HLV38_02820; methenyltetrahydrofolate cyclohydrolase: HLV38_02815.
- 5,10-Methenyltetrahydrofolate => 5,10-Methylenetetrahydrofolate. 5,10-Methylenetetrahydrofolate + NADP+ <=> 5,10-Methenyltetrahydrofolate + NADPH (R01220, EC 1.5.1.5). Catalysed by methylenetetrahydrofolate dehydrogenase (NADP+) / methenyltetrahydrofolate cyclohydrolase: HLV38_02820.
- 5,10-Methylenetetrahydrofolate => 5-Methyltetrahydrofolate. 5-Methyltetrahydrofolate + NAD+ <=> 5,10-Methylenetetrahydrofolate + NADH + H+ (R07168, EC 1.5.1.54). Catalysed by methylenetetrahydrofolate reductase (NADH): HLV38_02390.

Modules complete in this genome
- Phosphate acetyltransferase-acetate kinase pathway, acetyl-CoA => acetate (M00579)
